Organism: Arabidopsis lyrata
Source: AlyrataCyc enzyme list, placed on PMN pathways by enzyme name (computationally predicted pathway/genome database)

Steps:
1. glycerone phosphate + NAD(P)H + H+ => sn-glycerol 3-phosphate + NAD(P)+ (EC 1.1.1.94)
   no enzyme is linked to this step in the database
2. an acyl-[acyl-carrier protein] + sn-glycerol 3-phosphate => a 2-lysophosphatidate + a soluble [acyl-carrier protein] (EC 2.3.1.15)
   enzyme: acyl-acp:sn-glycerol-3-phosphate 1-O-acyltransferase, encoded by AL6G53050, AL6G16040, AL6G51340, AL4G35110, AL3G22960, AL1G16550, AL1G10770, AL1G11740, AL1G46330, AL8G37210
3. a 2-lysophosphatidate + an acyl-[acyl-carrier protein] => a phosphatidate + a soluble [acyl-carrier protein] (EC 2.3.1.51)
   no enzyme is linked to this step in the database
4. CTP + a phosphatidate + H+ => a CDP-diacylglycerol + diphosphate (EC 2.7.7.41)
   enzyme: CTP:phosphatidate cytidyltransferase, encoded by AL7G31270, AL5G26920, AL5G42920, AL2G13440, AL4G44260, AL7G26060
5. a CDP-diacylglycerol + sn-glycerol 3-phosphate => CMP + a phosphatidylglycerophosphate + H+ (EC 2.7.8.5)
   enzyme: phosphatidylglycerophosphate synthase, encoded by AL5G26030, AL5G36150, AL4G36600
6. a phosphatidylglycerophosphate + H2O => a phosphatidylglycerol + phosphate (EC 3.1.3.27)
   enzyme: phosphatidylglycerophosphatase, encoded by AL5G40630

Genes (20): AL6G53050, AL6G16040, AL6G51340, AL4G35110, AL3G22960, AL1G16550, AL1G10770, AL1G11740, AL1G46330, AL8G37210, AL7G31270, AL5G26920, AL5G42920, AL2G13440, AL4G44260, AL7G26060, AL5G26030, AL5G36150, AL4G36600, AL5G40630

The pathway described above is: phosphatidylglycerol biosynthesis I (plastidic)

Identifier: PWY4FS-7
Pathway class: Phosphatidylglycerol Biosynthesis
Sub-pathways: CDP-diacylglycerol biosynthesis II
Evidence in the reference record: computational

Summary (from the reference record of this pathway):
This pathway occurs in the plastid. Plastid envelop and thylakoid membranes are predominated by glycolipids. Phosphatidylglycerol is the the only phospholipid found in chloroplast thylakoids, and is critical for the structural and functional integrity of the thylakoid membranes. In this pathway, phosphatidylglycerol is assembled de novo from the newly synthesized fatty acids (acyl-ACPs) within the plastid. It is also referred as the prokaryotic pathway. In Arabidopsis, this pathway accounts for about 85% of phosphatidylglycerol in the plastid.
